Shoot gravitropism: development, growth, and architecture of shoot in response to gravity

Organism: Gossypium raimondii
Source: Plant Reactome R-GRA-9924422; GO: gravitropism (GO:0009630)

Inferred computationally, by protein orthology, from the curated rice pathway; names of forms and residue numbers follow that pathway's proteins.

Parent pathway: Gravitropism under normal or artificial gravity environments
Sub-pathways:
- Gravity sensing and statolith sedimentation
- Strigolactone signaling
- Strigolactone-mediated axillary bud dormancy and suppression of tillering
- Shoot (tiller) formation and regulation of tiller angle

Participating genes (sub-pathways included) (61): B456_006G066700, B456_007G346300, B456_008G106700, B456_008G252200, B456_009G189200, B456_009G219500, LOC105761312, LOC105761649, LOC105761667, LOC105762414, LOC105762746, LOC105762895, LOC105763641, LOC105764938, LOC105765083, LOC105765287, LOC105766563, LOC105767733, LOC105768207, LOC105768994, LOC105769018, LOC105769105, LOC105769519, LOC105770072, LOC105771211, LOC105771245, LOC105772277, LOC105772789, LOC105772992, LOC105773276, LOC105774033, LOC105774144, LOC105774934, LOC105775106, LOC105777152, LOC105777312, LOC105777854, LOC105777900, LOC105780383, LOC105780596, LOC105784500, LOC105785348, LOC105785454, LOC105786245, LOC105787556, LOC105788348, LOC105790686, LOC105791668, LOC105792043, LOC105792486, LOC105792690, LOC105793087, LOC105793775, LOC105798868, LOC105799117, LOC105799279, LOC105800546, LOC105801430, LOC105801968, LOC105803136, LOC105803831